Phosphotransferase system (PTS) - Robertmurraya phoenicis
KEGG pathway rpho02060
Organism: Robertmurraya phoenicis (Prokaryotes > Bacteria > Bacilli > Robertmurraya)
Genes are placed on KEGG's reference pathway by orthology. The organism may not use every step.
Only part of this genome's gene assignments is listed here.
Class: Environmental Information Processing > Membrane transport

The phosphoenolpyruvate (PEP)-dependent phosphotransferase system (PTS) is a major mechanism used by bacteria for uptake of carbohydrates, particularly hexoses, hexitols, and disaccharides, where the source of energy is from PEP. The PTS consists of two general components, enzyme I (EI) and histidine phosphocarrier protein (HPr), and of membrane-bound sugar specific permeases (enzymes II). Each enzyme II (EII) complex consists of one or two hydrophobic integral membrane domains (domains C and D) and two hydrophilic domains (domains A and B). EII complexes may exist as distinct proteins or as a single multidomain protein. The PTS catalyzes the uptake of carbohydrates and their conversion into their respective phosphoesters during transport. There are four successive phosphoryl transfers in the PTS. Initial autophosphorylation of EI, using PEP as a substrate, is followed by transfer of the phosphoryl group from EI to HPr. EIIA catalyzes the self-phosphoryl transfer from HPr after which the phosphoryl group is transferred to histidine or cysteine residues of EIIB. The sugar is transported through the membrane-bound EIIC and is phosphorylated by the appropriate sugar-specific EIIB.

Interactions and regulation (reference wiring, genes placed by orthology)
- Key: -> activation, -| inhibition, => induced expression, =| repressed expression, --- binding, -+- dissociation, ..> indirect effect, -/- lost interaction, ... state change.
- D-Glucose/D-Glucoside is linked to ptsG (relation type not given)
- ptsG is linked to D-Glucose 6-phosphate (relation type not given)

Genes
- ptsG (AA0X71_21505): glucose PTS system EIICBA or EIICB component [K20118; EC 2.7.1.199]
